Organism: Acaryochloris marina MBIC11017, genome GCF_000018105.1 (Cyanobacteriota); 9 of 16 orthologous groups of one pathway present.

- GltA, Citrate synthase (COG0372; EC 2.3.3.16): AM1_RS09665 (WP_012162651.1, 378 aa), AM1_RS18155 (WP_041660957.1, 378 aa)
  oxaloacetate + acetyl-CoA + H2O = citrate + CoA + H(+)
- AcnB, Aconitase B (COG1049; EC 4.2.1.3): AM1_RS07270 (WP_041660812.1, 866 aa)
  citrate = D-threo-isocitrate
- IcdM, Isocitrate dehydrogenase (COG2838; EC 1.1.1.42): AM1_RS26015 (WP_012165913.1, 749 aa)
  D-threo-isocitrate + NADP(+) = 2-oxoglutarate + CO2 + NADPH
- LeuB, Isocitrate dehydrogenase (COG0473; EC 1.1.1.42): AM1_RS03990 (WP_012161509.1, 362 aa), AM1_RS26010 (WP_012165912.1, 348 aa)
  D-threo-isocitrate + NADP(+) = 2-oxoglutarate + CO2 + NADPH
- SdhA, Succinate dehydrogenase, flavoprotein subunit (COG1053; EC 1.3.5.1): AM1_RS12605 (WP_012163231.1, 575 aa)
  a quinone + succinate = fumarate + a quinol
- SdhB/FrdB, Succinate dehydrogenase, Fe-S protein subunit (COG0479; EC 1.3.5.1): AM1_RS16620 (WP_012164045.1, 349 aa)
  a quinone + succinate = fumarate + a quinol
- FumC, Fumarase hydratase, class II (COG0114; EC 4.2.1.2): AM1_RS06195 (WP_012161957.1, 464 aa)
  (S)-malate = fumarate + H2O
- Mdh, Malate dehydrogenase (COG0039; EC 1.1.1.37): AM1_RS09575 (WP_041659551.1, 321 aa), AM1_RS22760 (WP_012165263.1, 312 aa)
  (S)-malate + NAD(+) = oxaloacetate + NADH + H(+)
- AllD, Malate dehydrogenase (COG2055; EC 1.1.1.37): AM1_RS11740 (WP_012163059.1, 355 aa)
  (S)-malate + NAD(+) = oxaloacetate + NADH + H(+)
Not found in this genome: AcnA (COG1048), Icd (COG0538), SucA (COG0567), SucD (COG0074), SucC (COG0045), TtdA (COG1951), FumA (COG1838)

Pathway or system: TCA cycle.
